Pathway: Ubiquinone and other terpenoid-quinone biosynthesis - Methylocella silvestris
KEGG pathway msl00130
Organism: Methylocella silvestris (Prokaryotes > Bacteria > Alphaproteobacteria > Methylocella)
The steps and any description are KEGG's general ones. This genome's genes are matched to them by orthology.
Class: Metabolism > Metabolism of cofactors and vitamins

Ubiquinone (UQ), also called coenzyme Q, and plastoquinone (PQ) are electron carriers in oxidative phosphorylation and photosynthesis, respectively. The quinoid nucleus of ubiquinone is derived from the shikimate pathway; 4-hydroxybenzoate is directly formed from chorismate in bacteria, while it can be formed from either chorismate or tyrosine in yeast. The following biosynthesis of terpenoid moiety involves reactions of prenylation, decarboxylation, and three hydroxylations alternating with three methylations. The order of these reactions are somewhat different between bacteria and yeast. Phylloquinone (vitamin K1), menaquinone (vitamin K2), and tocopherol (vitamin E) are fat-soluble vitamins. Phylloquinone is a compound present in all photosynthetic plants serving as a cofactor for photosystem I-mediated electron transport. Menaquinone is an obligatory component of the electron-transfer pathway in bacteria.

## Reactions
  4-Hydroxybenzoate + all-trans-Polyprenyl diphosphate => 4-Hydroxy-3-polyprenylbenzoate. all-trans-Polyprenyl diphosphate + 4-Hydroxybenzoate <=> 4-Hydroxy-3-polyprenylbenzoate + Diphosphate (R05000, EC 2.5.1.39). Catalysed by 4-hydroxybenzoate polyprenyltransferase: Msil_2904.
  2-Methoxy-6-all-trans-polyprenyl-1,4-benzoquinol => 5-Methoxy-2-methyl-3-(all-trans-polyprenyl)benzene-1,4-diol. S-Adenosyl-L-methionine + 2-Methoxy-6-all-trans-polyprenyl-1,4-benzoquinol <=> S-Adenosyl-L-homocysteine + 5-Methoxy-2-methyl-3-(all-trans-polyprenyl)benzene-1,4-diol (R09737, EC 2.1.1.201). Catalysed by demethylmenaquinone methyltransferase / 2-methoxy-6-polyprenyl-1,4-benzoquinol methylase: Msil_2240.
  Demethylmenaquinol => Menaquinol. Demethylmenaquinol + S-Adenosyl-L-methionine <=> Menaquinol + S-Adenosyl-L-homocysteine (R09736, EC 2.1.1.163). Catalysed by demethylmenaquinone methyltransferase / 2-methoxy-6-polyprenyl-1,4-benzoquinol methylase: Msil_2240.
  2-Polyprenyl-6-hydroxyphenol => 2-Polyprenyl-6-methoxyphenol. 2-Polyprenyl-6-hydroxyphenol + S-Adenosyl-L-methionine <=> 2-Polyprenyl-6-methoxyphenol + S-Adenosyl-L-homocysteine (R08769, EC 2.1.1.222). Catalysed by 2-polyprenyl-6-hydroxyphenyl methylase / 3-demethylubiquinone-9 3-methyltransferase: Msil_1561.
  3-Demethylubiquinol => Ubiquinol. S-Adenosyl-L-methionine + 3-Demethylubiquinol <=> S-Adenosyl-L-homocysteine + Ubiquinol (R12657, EC 2.1.1.64). Catalysed by 2-polyprenyl-6-hydroxyphenyl methylase / 3-demethylubiquinone-9 3-methyltransferase: Msil_1561.
  Phylloquinone => Phylloquinol. Phylloquinone + NADH + H+ <=> Phylloquinol + NAD+ (R03816, EC 1.6.5.2). Catalysed by NAD(P)H dehydrogenase (quinone): Msil_0705; NAD(P)H dehydrogenase (quinone): Msil_3216.
  Menaquinone => Menaquinol. Menaquinone + H+ + NADH <=> Menaquinol + NAD+ (R02964, EC 1.6.5.2). Catalysed by NAD(P)H dehydrogenase (quinone): Msil_0705; NAD(P)H dehydrogenase (quinone): Msil_3216.
  2-Polyprenyl-6-methoxy-1,4-benzoquinone + S-Adenosyl-L-methionine <=> 2-Polyprenyl-3-methyl-6-methoxy-1,4-benzoquinone + S-Adenosyl-L-homocysteine (R08774). Catalysed by demethylmenaquinone methyltransferase / 2-methoxy-6-polyprenyl-1,4-benzoquinol methylase: Msil_2240.
